Pathway: Biosynthesis of ansamycins - Streptomyces cyanogenus
KEGG pathway scyg01051
Organism: Streptomyces cyanogenus (Prokaryotes > Bacteria > Actinomycetota > Streptomyces)
Derived from the reference map by orthology, which does not show that the pathway is active here.
Class: Metabolism > Metabolism of terpenoids and polyketides

[Reactions]
  UDP-glucose => UDP-3-ketoglucose. UDP-glucose + NAD+ <=> UDP-3-ketoglucose + NADH + H+ (R06594, EC 1.1.1.-). Catalysed by oxidoreductase: rifL1 (S1361_01085), rifL2 (S1361_34020).
  UDP-3-ketoglucose => UDP-kanosamine. UDP-3-ketoglucose + L-Glutamate <=> UDP-kanosamine + 2-Oxoglutarate (R06586, EC 2.6.1.-). Catalysed by 3-amino-5-hydroxybenzoate synthase: rifK1 (S1361_01090), rifK2 (S1361_34015).
  UDP-kanosamine <=> Kanosamine (R06587). Catalysed by AHBA synthesis associated protein: gph1 (S1361_01080), gph5 (S1361_34025).
  Kanosamine => Kanosamine 6-phosphate. ATP + Kanosamine <=> ADP + Kanosamine 6-phosphate (R06588, EC 2.7.1.179). Catalysed by kanosamine 6-kinase: rifN1 (S1361_01065), rifN2 (S1361_34030).
  Aminofructose 6-phosphate => Iminoerythrose 4-phosphate. Aminofructose 6-phosphate + D-Ribose 5-phosphate <=> Iminoerythrose 4-phosphate + Sedoheptulose 7-phosphate (R06590, EC 2.2.1.1). Catalysed by transketolase: tkt1 (S1361_32360), tkt2 (S1361_32915), fas3 (S1361_33445).
  Iminoerythrose 4-phosphate => AminoDAHP. Iminoerythrose 4-phosphate + Phosphoenolpyruvate + H2O <=> AminoDAHP + Orthophosphate (R06591). Catalysed by 3,4-Dideoxy-4-amino-D-arabino-heptulosonate 7-phosphate synthase: aroG2 (S1361_33980).
  AminoDAHP => AminoDHQ. AminoDAHP <=> AminoDHQ + Orthophosphate (R06592). Catalysed by 5-deoxy-5-amino-3-dehydroquinate synthase: aroB1 (S1361_01075), aroB4 (S1361_33975).
  AminoDHQ => 5-Amino-5-deoxy-3-dehydroshikimate. AminoDHQ <=> 5-Amino-5-deoxy-3-dehydroshikimate + H2O (R06593). Catalysed by 5-deoxy-5-amino-3-dehydroquinate dehydratase: yqhS1 (S1361_01095), yqhS2 (S1361_34050).
  5-Amino-5-deoxy-3-dehydroshikimate => 3-Amino-5-hydroxybenzoate. 5-Amino-5-deoxy-3-dehydroshikimate <=> 3-Amino-5-hydroxybenzoate + H2O (R06595, EC 4.2.1.144). Catalysed by 3-amino-5-hydroxybenzoate synthase: rifK1, rifK2.

[Other genes on the map]
  eryA7 (S1361_33940): Erythronolide synthase, modules 1 and 2 [K15670; EC 6.2.1.74]
  eryA8 (S1361_33945): Erythronolide synthase, modules 3 and 4 [K15671]
  eryA9 (S1361_33950): Erythronolide synthase, modules 3 and 4 [K15671]
  S1361_33955: Phenolphthiocerol synthesis polyketide synthase type I Pks15/1 [K15671]
  eryA10 (S1361_33960): Erythronolide synthase, modules 3 and 4 [K15673]
  mhpA1 (S1361_01135): 3-(3-hydroxy-phenyl)propionate/3-hydroxycinnamic acid hydroxylase [K16022]
  mhpA4 (S1361_34035): 3-(3-hydroxy-phenyl)propionate/3-hydroxycinnamic acid hydroxylase [K16022]
  rifF1 (S1361_01140): Proansamycin X synthase [K15466]
  rifF2 (S1361_33965): Proansamycin X synthase [K15466]
